AMP biosynthesis via salvage pathway in Halomicrobium zhouii

Class: Purine metabolism. Proteins placed by automatic annotation (unreviewed entries).

Sub-pathway: AMP from ADP
Step 1 of 1: adenylate kinase (EC 2.7.4.3). Genes: adk (SAMN05216559_1112, A0A1I6KN31)
  AMP + ATP = 2 ADP [RHEA:12973]
